Organism: Psychrobacter luti. Proteins placed by automatic annotation (unreviewed entries).

Sub-pathway: IMP from 5-formamido-1-(5-phospho-D-ribosyl)imidazole-4-carboxamide
Step 1 of 1: IMP cyclohydrolase (EC 3.5.4.10); phosphoribosylaminoimidazolecarboxamide formyltransferase (EC 2.1.2.3). Genes: purH (FHS24_001949, A0A839THC0)
  IMP + H2O = 5-formamido-1-(5-phospho-D-ribosyl)imidazole-4-carboxamide [RHEA:18445]
  (6R)-10-formyltetrahydrofolate + 5-amino-1-(5-phospho-beta-D-ribosyl)imidazole-4-carboxamide = 5-formamido-1-(5-phospho-D-ribosyl)imidazole-4-carboxamide + (6S)-5,6,7,8-tetrahydrofolate [RHEA:22192]

Sub-pathway: N(1)-(5-phospho-D-ribosyl)glycinamide from 5-phospho-alpha-D-ribose 1-diphosphate
Step 1 of 2: amidophosphoribosyltransferase (EC 2.4.2.14). Genes: purF (FHS24_000124, A0A839TDE8)
  5-phospho-beta-D-ribosylamine + L-glutamate + diphosphate = 5-phospho-alpha-D-ribose 1-diphosphate + L-glutamine + H2O [RHEA:14905]
Step 2 of 2: phosphoribosylamine--glycine ligase (EC 6.3.4.13). Genes: purD (FHS24_000396, A0A839TCX5)
  5-phospho-beta-D-ribosylamine + glycine + ATP = N(1)-(5-phospho-beta-D-ribosyl)glycinamide + ADP + phosphate + H(+) [RHEA:17453]

Sub-pathway: N(2)-formyl-N(1)-(5-phospho-D-ribosyl)glycinamide from N(1)-(5-phospho-D-ribosyl)glycinamide (10-formyl THF route)
Step 1 of 1: phosphoribosylglycinamide formyltransferase 1 (EC 2.1.2.2). Genes: purN (FHS24_001741, A0A839TGS9)
  N(1)-(5-phospho-beta-D-ribosyl)glycinamide + (6R)-10-formyltetrahydrofolate = N(2)-formyl-N(1)-(5-phospho-beta-D-ribosyl)glycinamide + (6S)-5,6,7,8-tetrahydrofolate + H(+) [RHEA:15053]

Sub-pathway: 5-amino-1-(5-phospho-D-ribosyl)imidazole from N(2)-formyl-N(1)-(5-phospho-D-ribosyl)glycinamide
Step 1 of 2: phosphoribosylformylglycinamidine synthase (EC 6.3.5.3). Genes: purL (FHS24_001175, A0A839TF52)
  N(2)-formyl-N(1)-(5-phospho-beta-D-ribosyl)glycinamide + L-glutamine + ATP + H2O = 2-formamido-N(1)-(5-O-phospho-beta-D-ribosyl)acetamidine + L-glutamate + ADP + phosphate + H(+) [RHEA:17129]
Step 2 of 2: phosphoribosylformylglycinamidine cyclo-ligase (EC 6.3.3.1). Genes: purM (FHS24_001742, A0A839TGT8)
  2-formamido-N(1)-(5-O-phospho-beta-D-ribosyl)acetamidine + ATP = 5-amino-1-(5-phospho-beta-D-ribosyl)imidazole + ADP + phosphate + H(+) [RHEA:23032]

Sub-pathway: 5-amino-1-(5-phospho-D-ribosyl)imidazole-4-carboxylate from 5-amino-1-(5-phospho-D-ribosyl)imidazole (N5-CAIR route)
Step 1 of 2: 5-(carboxyamino)imidazole ribonucleotide synthase (EC 6.3.4.18). Genes: purK (FHS24_001273, A0A839TBA5)
  5-amino-1-(5-phospho-beta-D-ribosyl)imidazole + hydrogencarbonate + ATP = 5-carboxyamino-1-(5-phospho-D-ribosyl)imidazole + ADP + phosphate + 2 H(+) [RHEA:19317]
Step 2 of 2: 5-(carboxyamino)imidazole ribonucleotide mutase (EC 5.4.99.18). Genes: purE (FHS24_001274, A0A839TGV7)
  5-carboxyamino-1-(5-phospho-D-ribosyl)imidazole + H(+) = 5-amino-1-(5-phospho-D-ribosyl)imidazole-4-carboxylate [RHEA:13193]

Sub-pathway: 5-amino-1-(5-phospho-D-ribosyl)imidazole-4-carboxamide from 5-amino-1-(5-phospho-D-ribosyl)imidazole-4-carboxylate
Step 1 of 2: phosphoribosylaminoimidazolesuccinocarboxamide synthase (EC 6.3.2.6). Genes: purC (FHS24_001121, A0A839TC80)
  5-amino-1-(5-phospho-D-ribosyl)imidazole-4-carboxylate + L-aspartate + ATP = (2S)-2-[5-amino-1-(5-phospho-beta-D-ribosyl)imidazole-4-carboxamido]succinate + ADP + phosphate + 2 H(+) [RHEA:22628]
Step 2 of 2: adenylosuccinate lyase (EC 4.3.2.2). Genes: FHS24_000174 (A0A839TDL0)
  (2S)-2-[5-amino-1-(5-phospho-beta-D-ribosyl)imidazole-4-carboxamido]succinate = 5-amino-1-(5-phospho-beta-D-ribosyl)imidazole-4-carboxamide + fumarate [RHEA:23920]
  N(6)-(1,2-dicarboxyethyl)-AMP = fumarate + AMP [RHEA:16853]

Sub-pathway: formate from 10-formyl-5,6,7,8-tetrahydrofolate
Step 1 of 1: formyltetrahydrofolate deformylase (EC 3.5.1.10). Genes: purU (FHS24_001614, A0A839TCL7)
  (6R)-10-formyltetrahydrofolate + H2O = (6S)-5,6,7,8-tetrahydrofolate + formate + H(+) [RHEA:19833]

Pathway: IMP biosynthesis via de novo pathway (purine metabolism) in Psychrobacter luti.
